Organism: Lautropia mirabilis ATCC 51599. Proteins placed by automatic annotation (unreviewed entries).

Sub-pathway: dimethylallyl diphosphate from (2E)-4-hydroxy-3-methylbutenyl diphosphate
Step 1 of 1: 4-hydroxy-3-methylbut-2-enyl diphosphate reductase (EC 1.17.7.4). Genes: ispH (HMPREF0551_0367, E7RTU8)
  dimethylallyl diphosphate + 2 oxidized [2Fe-2S]-[ferredoxin] + H2O = (2E)-4-hydroxy-3-methylbut-2-enyl diphosphate + 2 reduced [2Fe-2S]-[ferredoxin] + 2 H(+) [RHEA:24825]
  isopentenyl diphosphate + 2 oxidized [2Fe-2S]-[ferredoxin] + H2O = (2E)-4-hydroxy-3-methylbut-2-enyl diphosphate + 2 reduced [2Fe-2S]-[ferredoxin] + 2 H(+) [RHEA:24488]

Pathway: dimethylallyl diphosphate biosynthesis (isoprenoid biosynthesis) in Lautropia mirabilis ATCC 51599.
